RNA biosynthesis > transcriptional regulation > transcription factor (ARID)
Eragrostis curvula, MapMan bin assignment (PLAZA 5.0)

Identifier: 15.5.25
Parent bin: RNA biosynthesis > transcriptional regulation

Genes assigned to this bin (5):
EJB05_19733, EJB05_19759, EJB05_41586, EJB05_47153, EJB05_50145
